Pathway: Homologous recombination - Pseudomonas quebecensis
KEGG pathway pqe03440
Organism: Pseudomonas quebecensis (Prokaryotes > Bacteria > other Gammaproteobacteria > Pseudomonas)
Derived from the reference map by orthology, which does not show that the pathway is active here.
Only part of this genome's gene assignments is listed here.
Class: Genetic Information Processing > Replication and repair

## Genes
  pnp (OSC50_02980): polyribonucleotide nucleotidyltransferase [K00962; EC 2.7.7.8]
  ruvC (OSC50_04450): crossover junction endodeoxyribonuclease RuvC [K01159; EC 3.1.21.10]
  dnaB (OSC50_22060): replicative DNA helicase [K02314; EC 5.6.2.3]
  dnaG (OSC50_01380): DNA primase [K02316; EC 2.7.7.101]
  polA (OSC50_24220): DNA polymerase I [K02335; EC 2.7.7.7]
  dnaE (OSC50_17985): DNA polymerase III subunit alpha [K02337; EC 2.7.7.7]
  dnaN (OSC50_24600): DNA polymerase III subunit beta [K02338; EC 2.7.7.7]
  holA (OSC50_02355): DNA polymerase III subunit delta [K02340; EC 2.7.7.7]
  OSC50_01145: 3'-5' exonuclease [K02342; EC 2.7.7.7]
  dnaQ (OSC50_13685): DNA polymerase III subunit epsilon [K02342; EC 2.7.7.7]
  dnaX (OSC50_06195): DNA polymerase III subunit gamma/tau [K02343; EC 2.7.7.7]
  OSC50_10510: AAA family ATPase [K03546]
  ruvB (OSC50_04460): holliday junction DNA helicase RuvB [K03551; EC 5.6.2.4]
  recA (OSC50_18440): recombination protein RecA [K03553]
  recX (OSC50_18435): regulatory protein [K03565]
  recD (OSC50_03185): exodeoxyribonuclease V alpha subunit [K03581; EC 3.1.11.5]
  recB (OSC50_03180): exodeoxyribonuclease V beta subunit [K03582; EC 3.1.11.5]
  recC (OSC50_03175): exodeoxyribonuclease V gamma subunit [K03583; EC 3.1.11.5]
  recO (OSC50_19020): DNA repair protein RecO (recombination protein O) [K03584]
  recF (OSC50_24595): DNA replication and repair protein RecF [K03629]
  recN (OSC50_02860): DNA repair protein RecN (Recombination protein N) [K03631]
  recG (OSC50_25250): ATP-dependent DNA helicase RecG [K03655; EC 5.6.2.4]
  uvrD (OSC50_24895): ATP-dependent DNA helicase UvrD/PcrA/SRS2 [K03657; EC 5.6.2.4]
  recJ (OSC50_04035): single-stranded-DNA-specific exonuclease [K07462; EC 3.1.-.-]
